One subsystem of EMBL GEMs Massilia putida 6NM 7T, a genome-scale metabolic model of Massilia putida 6NM 7T: 15 reactions and 19 genes.
The model file names no subsystems; reactions are grouped by the subsystem or pathway that their identifiers have in BiGG, VMH, KEGG or MetaCyc, so a group may be only a fragment of its pathway.

- ATP + Alpha-D-Ribose 5-phosphate <-> AMP + H+ + 5-Phospho-alpha-D-ribose 1-diphosphate in the cytosol. Phosphoribosylpyrophosphate synthetase (EC 2.7.6.1), encoded by WP_036239428.1.
- ATP + 5-Phospho-alpha-D-ribose 1-diphosphate -> Diphosphate + 1-(5-Phosphoribosyl)-ATP in the cytosol. ATP phosphoribosyltransferase (EC 2.4.2.17), encoded by WP_075793784.1.
- H2O + 1-(5-Phosphoribosyl)-ATP -> H+ + Diphosphate + 1-(5-Phosphoribosyl)-AMP in the cytosol. Phosphoribosyl-ATP pyrophosphatase (EC 3.6.1.31), encoded by WP_075793776.1.
- H2O + 1-(5-Phosphoribosyl)-AMP -> 1-(5-Phosphoribosyl)-5-[(5-phosphoribosylamino)methylideneamino]imidazole-4-carboxamide in the cytosol. Phosphoribosyl-AMP cyclohydrolase (EC 3.5.4.19), encoded by WP_075796453.1.
- 1-(5-Phosphoribosyl)-5-[(5-phosphoribosylamino)methylideneamino]imidazole-4-carboxamide <-> 5-[(5-phospho-1-deoxyribulos-1-ylamino)methylideneamino]-1-(5-phosphoribosyl)imidazole-4-carboxamide in the cytosol. 1-(5-phosphoribosyl)-5-[(5-phosphoribosylamino)methylideneamino)imidazole-4-carboxamide isomerase (EC 5.3.1.16), encoded by WP_075793778.1.
- L-Glutamine + 5-[(5-phospho-1-deoxyribulos-1-ylamino)methylideneamino]-1-(5-phosphoribosyl)imidazole-4-carboxamide -> 5-Amino-1-(5-Phospho-D-ribosyl)imidazole-4-carboxamide + D-erythro-1-(Imidazol-4-yl)glycerol 3-phosphate + L-Glutamate + H+ in the cytosol. Imidazole-glycerol-3-phosphate synthase (EC 4.1.3.-), encoded by WP_075793777.1 and WP_075793779.1.
- D-erythro-1-(Imidazol-4-yl)glycerol 3-phosphate -> H2O + 3-(Imidazol-4-yl)-2-oxopropyl phosphate in the cytosol. Imidazoleglycerol-phosphate dehydratase (EC 4.2.1.19), encoded by WP_075793780.1.
- L-Glutamate + 3-(Imidazol-4-yl)-2-oxopropyl phosphate -> 2-Oxoglutarate + L-Histidinol phosphate in the cytosol. Histidinol-phosphate transaminase (EC 2.6.1.9), encoded by WP_075793781.1.
- H2O + L-Histidinol phosphate -> L-Histidinol + Phosphate in the cytosol. Histidinol-phosphatase (EC 3.1.3.15), encoded by WP_075793262.1.
- H2O + L-Histidinol + 2 NAD+ -> 3 H+ + L-Histidine + 2 NADH in the cytosol. Histidinol dehydrogenase (EC 1.1.1.23), encoded by WP_075790948.1 or WP_075793783.1.
- L-Histidine -> Ammonium + Urocanate in the cytosol. Histidase r (EC 4.3.1.3), encoded by WP_075792380.1 or WP_075793392.1.
- H2O + Urocanate -> 4-Imidazolone-5-propanoate in the cytosol. Urocanase (EC 4.2.1.49), encoded by WP_075793393.1.
- H2O + 4-Imidazolone-5-propanoate -> H+ + N-Formimidoyl-L-glutamate in the cytosol. Imidazolonepropionase (EC 3.5.2.7), encoded by WP_075792139.1 or WP_075793388.1.
- 2 H+ + H2O + N-Formimidoyl-L-glutamate -> Ammonia + N-Formyl-L-glutamate in the cytosol. FORGLUIH (EC 3.5.3.13), encoded by WP_075793390.1.
- H2O + N-Formyl-L-glutamate -> Formate + L-Glutamate + 2 H+ in the cytosol. N-Formyl-L-glutamate amidohydrolase (EC 3.5.1.68), encoded by WP_075793391.1.

Genes: WP_075793784.1, WP_075793390.1, WP_075792380.1, WP_075793392.1, WP_075790948.1, WP_075793783.1, WP_075793262.1, WP_075793781.1, WP_075793777.1, WP_075793779.1, WP_075793780.1, WP_075792139.1, WP_075793388.1, WP_075793391.1, WP_075796453.1, WP_075793776.1, WP_075793778.1, WP_036239428.1, WP_075793393.1

Subsystem: Histidine metabolism